IMPORTMODELS (hanpo-GEM): Biosynthesis of antibiotics (part 1 of 2)
Organism: Rhodotorula toruloides
276 reactions and 199 genes.

1. 2-deoxy-D-arabino-heptulosonate 7-phosphate synthetase, EC 2.5.1.54
   D-erythrose 4-phosphate + H2O + phosphoenolpyruvate -> 7-phospho-2-dehydro-3-deoxy-D-arabino-heptonic acid + phosphate  (mitochondrion)
   Genes: RHTO_02272 or RHTO_03757
   Note: Included by getModelFromHomology

2. 2-oxo-4-methyl-3-carboxypentanoate decarboxylation, EC 2.6.1.42
   (2S)-2-isopropyl-3-oxosuccinate + H+ -> 4-methyl-2-oxopentanoate + CO2  (cytoplasm)
   Genes: RHTO_05760 or RHTO_08045
   Note: Included by getModelFromHomology

3. 4-methyl-2-oxopentanoate decarboxylase, EC 4.1.1.-
   4-methyl-2-oxopentanoate + H+ -> 3-methylbutanal + CO2  (cytoplasm)
   Genes: RHTO_00098
   Note: Identified from homology to Yarrowia lipolytica

4. aldehyde dehydrogenase (isoamyl alcohol, NAD), EC 1.1.1.-, 1.1.1.1, 1.1.1.284
   3-methylbutanal + H+ + NADH -> isoamylol + NAD  (cytoplasm)
   Genes: RHTO_03062 or RHTO_03098 or RHTO_03559
   Note: Included by getModelFromHomology

5. aldehyde dehydrogenase (isoamyl alcohol, NADP), EC 1.1.1.2
   3-methylbutanal + H+ + NADPH -> isoamylol + NADP(+)  (cytoplasm)
   Genes: RHTO_01922 or RHTO_01930 or RHTO_07249 or RHTO_07889
   Note: Included by getModelFromHomology

6. aldehyde dehydrogenase (acetaldehyde, NADP), EC 1.2.1.4
   acetaldehyde + H2O + NADP(+) -> acetate + 2 H+ + NADPH  (cytoplasm)
   Genes: RHTO_04310 or RHTO_04425 or RHTO_05838
   Note: Included by getModelFromHomology

7. acetyl-CoA synthetase, EC 6.2.1.1
   acetate + ATP + CoA -> acetyl-CoA + AMP + diphosphate  (cytoplasm)
   Genes: RHTO_08027
   Note: Included by getModelFromHomology

8. acetyl-CoA C-acetyltransferase, EC 2.3.1.9
   2 acetyl-CoA -> acetoacetyl-CoA + CoA  (cytoplasm)
   Genes: RHTO_00476 or RHTO_02048 or RHTO_02848 or RHTO_07118
   Note: Included by getModelFromHomology

9. hydroxymethylglutaryl CoA synthase, EC 2.3.3.10
   acetoacetyl-CoA + acetyl-CoA + H2O -> 3-hydroxy-3-methylglutaryl-CoA + CoA + H+  (cytoplasm)
   Genes: RHTO_02305
   Note: Included by getModelFromHomology

10. hydroxymethylglutaryl CoA reductase, EC 1.1.1.34
   3-hydroxy-3-methylglutaryl-CoA + 2 H+ + 2 NADPH -> (R)-mevalonate + CoA + 2 NADP(+)  (cytoplasm)
   Genes: RHTO_04045
   Note: Included by getModelFromHomology

11. mevalonate kinase (atp), EC 2.7.1.36
   (R)-mevalonate + ATP -> (R)-5-phosphomevalonic acid + ADP + H+  (cytoplasm)
   Genes: RHTO_02122
   Note: Identified by MENECO to produce biomass components

12. phosphomevalonate kinase, EC 2.7.4.2
   (R)-5-phosphomevalonic acid + ATP -> (R)-5-diphosphomevalonic acid + ADP  (cytoplasm)
   Genes: RHTO_02073
   Note: Included by getModelFromHomology

13. mevalonate pyrophoshate decarboxylase, EC 4.1.1.33
   (R)-5-diphosphomevalonic acid + ATP -> ADP + CO2 + isopentenyl diphosphate + phosphate  (cytoplasm)
   Genes: RHTO_06005
   Note: Included by getModelFromHomology

14. dimethylallyltranstransferase, EC 2.5.1.1, 2.5.1.10
   isopentenyl diphosphate + prenyl diphosphate(3-) -> diphosphate + geranyl diphosphate  (cytoplasm)
   Genes: RHTO_01660
   Note: Included by getModelFromHomology

15. geranyltranstransferase, EC 2.5.1.1, 2.5.1.10
   geranyl diphosphate + isopentenyl diphosphate -> farnesyl diphosphate + diphosphate  (cytoplasm)
   Genes: RHTO_01660
   Note: Included by getModelFromHomology

16. farnesyltranstransferase, EC 2.5.1.-, 2.5.1.1, 2.5.1.10, 2.5.1.29
   farnesyl diphosphate + isopentenyl diphosphate -> geranylgeranyl diphosphate + diphosphate  (cytoplasm)
   Genes: RHTO_01660 or RHTO_02504
   Note: Included by getModelFromHomology

17. squalene synthase, EC 2.5.1.21
   2 farnesyl diphosphate + H+ + NADPH -> 2 diphosphate + NADP(+) + squalene  (cytoplasm)
   Genes: RHTO_02590
   Note: Included by getModelFromHomology

18. aldehyde dehydrogenase (indole-3-acetaldehyde, NADP), EC 1.2.1.4
   H2O + indol-3-ylacetaldehyde + NADP(+) -> 2 H+ + indole-3-acetate + NADPH  (cytoplasm)
   Genes: RHTO_04310 or RHTO_04425 or RHTO_05838
   Note: Included by getModelFromHomology

19. C-3 sterol dehydrogenase, EC 1.1.1.170
   NADP(+) + zymosterol intermediate 1c -> CO2 + H+ + NADPH + zymosterol intermediate 2  (cytoplasm)
   Genes: RHTO_01752 or RHTO_05176
   Note: Included by getModelFromHomology

20. C-3 sterol keto reductase (zymosterol), EC 1.1.1.270
   H+ + NADPH + zymosterol intermediate 2 -> NADP(+) + zymosterol  (cytoplasm)
   Genes: RHTO_07171
   Note: Identified by MENECO to produce biomass components

21. glucose 6-phosphate dehydrogenase, EC 1.1.1.49
   D-glucose 6-phosphate + NADP(+) -> 6-O-phosphono-D-glucono-1,5-lactone + H+ + NADPH  (cytoplasm)
   Genes: RHTO_07853
   Note: Included by getModelFromHomology

22. 6-phosphogluconolactonase, EC 3.1.1.31
   6-O-phosphono-D-glucono-1,5-lactone + H2O -> 6-phospho-D-gluconate + H+  (cytoplasm)
   Genes: RHTO_07939
   Note: Included by getModelFromHomology

23. phosphogluconate dehydrogenase, EC 1.1.1.44
   6-phospho-D-gluconate + NADP(+) -> CO2 + D-ribulose 5-phosphate + NADPH  (cytoplasm)
   Genes: RHTO_02788
   Note: Included by getModelFromHomology

24. ribose-5-phosphate isomerase, EC 5.3.1.6
   D-ribulose 5-phosphate <-> ribose-5-phosphate  (cytoplasm)
   Genes: RHTO_06311
   Note: Included by getModelFromHomology

25. phosphopentomutase, EC 5.4.2.2, 5.4.2.7
   alpha-D-ribose 1-phosphate(2-) <-> ribose-5-phosphate  (cytoplasm)
   Genes: RHTO_01766 or RHTO_07820
   Note: Included by getModelFromHomology

26. phosphoribosylpyrophosphate synthetase, EC 2.7.6.1
   ATP + ribose-5-phosphate -> AMP + H+ + PRPP  (cytoplasm)
   Genes: RHTO_02591 or RHTO_04328
   Note: Included by getModelFromHomology

27. anthranilate phosphoribosyltransferase, EC 2.4.2.18
   anthranilate + PRPP -> diphosphate + N-(5-phospho-beta-D-ribosyl)anthranilate  (cytoplasm)
   Genes: RHTO_07763
   Note: Included by getModelFromHomology

28. phosphoribosylanthranilate isomerase, EC 5.3.1.24
   N-(5-phospho-beta-D-ribosyl)anthranilate -> 1-(2-carboxyphenylamino)-1-deoxy-D-ribulose 5-phosphate  (cytoplasm)
   Genes: RHTO_02564
   Note: Identified from homology to Yarrowia lipolytica

29. indole-3-glycerol-phosphate synthase, EC 4.1.1.48, 4.1.3.27
   1-(2-carboxyphenylamino)-1-deoxy-D-ribulose 5-phosphate + H+ -> 1-C-(indol-3-yl)glycerol 3-phosphate + CO2 + H2O  (cytoplasm)
   Genes: RHTO_02564
   Note: Included by getModelFromHomology

30. tryptophan synthase (indoleglycerol phosphate), EC 4.2.1.20
   1-C-(indol-3-yl)glycerol 3-phosphate + L-serine -> glyceraldehyde 3-phosphate + H2O + L-tryptophan  (cytoplasm)
   Genes: RHTO_04213 or RHTO_04214
   Note: Included by getModelFromHomology

31. fructose-bisphosphate aldolase, EC 4.1.2.13
   D-fructose 1,6-bisphosphate <-> dihydroxyacetone phosphate + glyceraldehyde 3-phosphate  (cytoplasm)
   Genes: RHTO_03043
   Note: Included by getModelFromHomology

32. D-fructose 1-phosphate D-glyceraldehyde-3-phosphate-lyase, EC 4.1.2.13
   D-fructose 1-phosphate <-> D-glyceraldehyde + dihydroxyacetone phosphate  (cytoplasm)
   Genes: RHTO_03043
   Note: Included by getModelFromHomology

33. sedoheptulose 1,7-bisphosphate D-glyceraldehyde-3-phosphate-lyase, EC 4.1.2.13
   sedoheptulose 1,7-bisphosphate <-> D-erythrose 4-phosphate + dihydroxyacetone phosphate  (cytoplasm)
   Genes: RHTO_03043
   Note: Included by getModelFromHomology

34. 3-deoxy-D-arabino-heptulosonate 7-phosphate synthetase, EC 2.5.1.54
   D-erythrose 4-phosphate + H2O + phosphoenolpyruvate -> 7-phospho-2-dehydro-3-deoxy-D-arabino-heptonic acid + phosphate  (cytoplasm)
   Genes: RHTO_02272 or RHTO_03757
   Note: Included by getModelFromHomology

35. 3-dehydroquinate synthase, EC 1.1.1.25, 2.5.1.19, 2.7.1.71, 4.2.1.10, 4.2.3.4
   7-phospho-2-dehydro-3-deoxy-D-arabino-heptonic acid -> 3-dehydroquinate + phosphate  (cytoplasm)
   Genes: RHTO_01057
   Note: Included by getModelFromHomology

36. 3-dehydroquinate dehydratase, EC 1.1.1.25, 2.5.1.19, 2.7.1.71, 4.2.1.10, 4.2.3.4
   3-dehydroquinate -> 3-dehydroshikimate + H2O  (cytoplasm)
   Genes: RHTO_01057
   Note: Included by getModelFromHomology

37. shikimate dehydrogenase, EC 1.1.1.25, 2.5.1.19, 2.7.1.71, 4.2.1.10, 4.2.3.4
   3-dehydroshikimate + H+ + NADPH -> NADP(+) + shikimate  (cytoplasm)
   Genes: RHTO_01057
   Note: Included by getModelFromHomology

38. isocitrate dehydrogenase (NADP), EC 1.1.1.42
   isocitrate + NADP(+) -> 2-oxoglutarate + CO2 + NADPH  (cytoplasm)
   Genes: RHTO_04315
   Note: Included by getModelFromHomology

39. 2-aminoadipate transaminase, EC 2.6.1.39, 2.6.1.57, 2.6.1.7
   2-oxoadipic acid + L-glutamate <-> 2-oxoglutarate + L-2-aminoadipate  (cytoplasm)
   Genes: RHTO_07353
   Note: Included by getModelFromHomology

40. aspartate transaminase, EC 2.6.1.1
   2-oxoglutarate + L-aspartate <-> L-glutamate + oxaloacetate  (cytoplasm)
   Genes: RHTO_00425 or RHTO_01027
   Note: Included by getModelFromHomology

41. glutamate 5-kinase, EC 2.7.2.11
   ATP + L-glutamate -> ADP + L-gamma-glutamyl phosphate  (cytoplasm)
   Genes: RHTO_02811
   Note: Included by getModelFromHomology

42. glutamate-5-semialdehyde dehydrogenase, EC 1.2.1.41
   H+ + L-gamma-glutamyl phosphate + NADPH -> L-glutamic 5-semialdehyde + NADP(+) + phosphate  (cytoplasm)
   Genes: RHTO_05993
   Note: Included by getModelFromHomology

43. prephenate dehydrogenase (NADP), EC 1.3.1.13
   NADP(+) + prephenate -> 3-(4-hydroxyphenyl)pyruvate + CO2 + NADPH  (cytoplasm)
   Genes: RHTO_05944
   Note: Included by getModelFromHomology

44. tyrosine transaminase, EC 2.6.1.39, 2.6.1.57
   3-(4-hydroxyphenyl)pyruvate + L-glutamate <-> 2-oxoglutarate + L-tyrosine  (cytoplasm)
   Genes: RHTO_00143 or RHTO_01136 or RHTO_07034
   Note: Identified by MENECO to produce biomass components

45. glutamate synthase (NADH2), EC 1.4.1.14
   2-oxoglutarate + H+ + L-glutamine + NADH -> 2 L-glutamate + NAD  (cytoplasm)
   Genes: RHTO_00025
   Note: Included by getModelFromHomology

46. histidinol-phosphate transaminase, EC 2.6.1.9
   3-(imidazol-4-yl)-2-oxopropyl dihydrogen phosphate + L-glutamate -> 2-oxoglutarate + L-histidinol phosphate  (cytoplasm)
   Genes: RHTO_06254
   Note: Included by getModelFromHomology

47. isoleucine transaminase, EC 2.6.1.42
   2-oxoglutarate + L-isoleucine <-> (S)-3-methyl-2-oxopentanoate + L-glutamate  (cytoplasm)
   Genes: RHTO_05760 or RHTO_08045
   Note: Included by getModelFromHomology

48. 3-methyl-2-oxopentanoate decarboxylase, EC 4.1.1.-, 4.1.1.1, 4.1.1.43, 4.1.1.74
   (S)-3-methyl-2-oxopentanoate + H+ -> 2-methylbutanal + CO2  (cytoplasm)
   Genes: RHTO_00098
   Note: Included by getModelFromHomology

49. aldehyde dehydrogenase (2-methylbutanol, NAD), EC 1.1.1.-, 1.1.1.1, 1.1.1.284
   2-methylbutanal + H+ + NADH -> 2-methylbutanol + NAD  (cytoplasm)
   Genes: RHTO_03062 or RHTO_03098 or RHTO_03559
   Note: Included by getModelFromHomology

50. aldehyde dehydrogenase (2-methylbutanol, NADP), EC 1.1.1.-, 1.1.1.2
   2-methylbutanal + H+ + NADPH -> 2-methylbutanol + NADP(+)  (cytoplasm)
   Genes: RHTO_00641 or RHTO_01922 or RHTO_01930 or RHTO_03963 or RHTO_06555 or RHTO_07249 or RHTO_07889
   Note: Included by getModelFromHomology

51. leucine transaminase, EC 2.6.1.42
   2-oxoglutarate + L-leucine <-> 4-methyl-2-oxopentanoate + L-glutamate  (cytoplasm)
   Genes: RHTO_05760 or RHTO_08045
   Note: Included by getModelFromHomology

52. phenylalanine transaminase, EC 2.6.1.39, 2.6.1.57
   2-oxoglutarate + L-phenylalanine <-> keto-phenylpyruvate + L-glutamate  (cytoplasm)
   Genes: RHTO_00143 or RHTO_01136 or RHTO_07034
   Note: Identified by MENECO to produce biomass components

53. phenylalanine transaminase, EC 2.6.1.57, 2.6.1.7
   L-phenylalanine + pyruvate <-> keto-phenylpyruvate + L-alanine  (cytoplasm)
   Genes: RHTO_07034
   Note: Identified by MENECO to produce biomass components

54. tryptophan transaminase, EC 2.6.1.57, 2.6.1.7
   keto-phenylpyruvate + L-tryptophan -> indole-3-pyruvate + L-phenylalanine  (cytoplasm)
   Genes: RHTO_07034
   Note: Identified by MENECO to produce biomass components

55. indole-3-pyruvate decarboxylase, EC 4.1.1.-, 4.1.1.1, 4.1.1.43, 4.1.1.74
   H+ + indole-3-pyruvate -> CO2 + indol-3-ylacetaldehyde  (cytoplasm)
   Genes: RHTO_00098
   Note: Included by getModelFromHomology

56. aldehyde dehydrogenase (tryptophol, NAD), EC 1.1.1.-, 1.1.1.1, 1.1.1.284
   H+ + indol-3-ylacetaldehyde + NADH -> NAD + tryptophol  (cytoplasm)
   Genes: RHTO_03062 or RHTO_03098 or RHTO_03559
   Note: Included by getModelFromHomology

57. alanine glyoxylate aminotransferase, EC 2.6.1.44
   glyoxylate + L-alanine -> L-glycine + pyruvate  (cytoplasm)
   Genes: RHTO_05191
   Note: Included by getModelFromHomology

58. glycine hydroxymethyltransferase, EC 2.1.2.1
   L-serine + THF <-> 5,10-methylenetetrahydrofolate + H2O + L-glycine  (cytoplasm)
   Genes: RHTO_04131
   Note: Included by getModelFromHomology

59. phosphoribosylglycinamidine synthetase, EC 6.3.3.1, 6.3.4.13
   5-phosphoribosylamine + ATP + L-glycine -> 5-phospho-ribosyl-glycineamide + ADP + H+ + phosphate  (cytoplasm)
   Genes: RHTO_01050
   Note: Included by getModelFromHomology

60. glycinamide ribotide transformylase, EC 2.1.2.2
   10-formyl-THF + 5-phospho-ribosyl-glycineamide -> 5'-phosphoribosyl-N-formylglycineamide + H+ + THF  (cytoplasm)
   Genes: RHTO_01888
   Note: Included by getModelFromHomology

61. 5'-phosphoribosylformyl glycinamidine synthetase, EC 6.3.5.3
   5'-phosphoribosyl-N-formylglycineamide + ATP + H2O + L-glutamine -> 5'-phosphoribosyl-N-formylglycineamidine + ADP + H+ + L-glutamate + phosphate  (cytoplasm)
   Genes: RHTO_02389
   Note: Included by getModelFromHomology

62. phopshoribosylaminoimidazole synthetase, EC 6.3.3.1, 6.3.4.13
   5'-phosphoribosyl-N-formylglycineamidine + ATP -> 5'-phosphoribosyl-5-aminoimidazole + ADP + 2 H+ + phosphate  (cytoplasm)
   Genes: RHTO_01050
   Note: Included by getModelFromHomology

63. phosphoserine transaminase, EC 2.6.1.52
   3-phospho-hydroxypyruvate + L-glutamate -> 2-oxoglutarate + 3-phospho-serine  (cytoplasm)
   Genes: RHTO_03027
   Note: Included by getModelFromHomology

64. L-erythro-4-hydroxyglutamate:2-oxoglutarate aminotransferase, EC 2.6.1.1
   2-oxoglutarate + erythro-4-hydroxy-L-glutamic acid -> 4-hydroxy-2-oxoglutarate + L-glutamate  (cytoplasm)
   Genes: RHTO_00425 or RHTO_01027
   Note: Included by getModelFromHomology

65. saccharopine dehydrogenase (NADP, L-glutamate forming), EC 1.5.1.10
   H+ + L-allysine + L-glutamate + NADPH -> H2O + L-saccharopine + NADP(+)  (cytoplasm)
   Genes: RHTO_03324 or RHTO_04540
   Note: Included by getModelFromHomology

66. saccharopine dehydrogenase (NAD, L-lysine forming), EC 1.5.1.7
   H2O + L-saccharopine + NAD -> 2-oxoglutarate + H+ + L-lysine + NADH  (cytoplasm)
   Genes: RHTO_03579
   Note: Included by getModelFromHomology

67. ornithine transaminase, EC 2.6.1.13
   2-oxoglutarate + ornithine -> L-glutamate + L-glutamic 5-semialdehyde  (cytoplasm)
   Genes: RHTO_02358
   Note: Included by getModelFromHomology

68. valine transaminase, EC 2.6.1.42
   2-oxoglutarate + L-valine <-> 3-methyl-2-oxobutanoate + L-glutamate  (cytoplasm)
   Genes: RHTO_05760 or RHTO_08045
   Note: Included by getModelFromHomology

69. 3-methyl-2-oxobutanoate decarboxylase, EC 4.1.1.-, 4.1.1.1, 4.1.1.43, 4.1.1.74
   3-methyl-2-oxobutanoate + H+ -> CO2 + isobutyraldehyde  (cytoplasm)
   Genes: RHTO_00098
   Note: Included by getModelFromHomology

70. aldehyde dehydrogenase (isobutyl alcohol, NAD), EC 1.1.1.-, 1.1.1.1, 1.1.1.284
   H+ + isobutyraldehyde + NADH -> isobutanol + NAD  (cytoplasm)
   Genes: RHTO_03062 or RHTO_03098 or RHTO_03559
   Note: Included by getModelFromHomology

71. aldehyde dehydrogenase (isobutyl alcohol, NADP), EC 1.1.1.2
   H+ + isobutyraldehyde + NADPH -> isobutanol + NADP(+)  (cytoplasm)
   Genes: RHTO_01922 or RHTO_01930 or RHTO_07249 or RHTO_07889
   Note: Included by getModelFromHomology

72. tryptophan transaminase, EC 2.6.1.39, 2.6.1.57
   2-oxoglutarate + L-tryptophan -> indole-3-pyruvate + L-glutamate  (cytoplasm)
   Genes: RHTO_00143 or RHTO_01136 or RHTO_07034
   Note: Identified by MENECO to produce biomass components

73. phosphoserine phosphatase (L-serine), EC 3.1.3.3
   3-phospho-serine + H2O -> L-serine + phosphate  (cytoplasm)
   Genes: RHTO_03868
   Note: Identified from homology, manual curation

74. cystathionine beta-synthase, EC 4.2.1.22
   L-homocysteine + L-serine -> H2O + L-cystathionine  (cytoplasm)
   Genes: RHTO_00024
   Note: Included by getModelFromHomology

75. cystathionine g-lyase, EC 4.4.1.1
   H2O + L-cystathionine -> 2-oxobutanoate + ammonium + L-cysteine  (cytoplasm)
   Genes: RHTO_01498 or RHTO_02122
   Note: Included by getModelFromHomology

76. cystathionine gamma-synthase, EC 2.5.1.48
   L-cysteine + O-acetyl-L-homoserine -> acetate + H+ + L-cystathionine  (cytoplasm)
   Genes: RHTO_00815
   Note: Included by getModelFromHomology

77. O-succinylhomoserine lyase (L-cysteine), EC 4.4.1.1
   L-cysteine + O-succinyl-L-homoserine <-> H+ + L-cystathionine + succinate  (cytoplasm)
   Genes: RHTO_00815 or RHTO_01498 or RHTO_02122
   Note: Included by getModelFromHomology

78. L-serine deaminase, EC 4.3.1.17, 4.3.1.19
   L-serine -> ammonium + pyruvate  (cytoplasm)
   Genes: RHTO_04169
   Note: Included by getModelFromHomology

79. pyruvate decarboxylase, EC 4.1.1.-, 4.1.1.1, 4.1.1.43, 4.1.1.74
   H+ + pyruvate -> acetaldehyde + CO2  (cytoplasm)
   Genes: RHTO_00098
   Note: Included by getModelFromHomology

80. acetaldehyde condensation, EC 4.1.1.-, 4.1.1.1, 4.1.1.43, 4.1.1.74
   2 acetaldehyde -> (R)-acetoin  (cytoplasm)
   Genes: RHTO_00098
   Note: Included by getModelFromHomology

81. pyruvate decarboxylase (acetoin-forming), EC 4.1.1.-, 4.1.1.1, 4.1.1.43, 4.1.1.74
   acetaldehyde + H+ + pyruvate -> (R)-acetoin + CO2  (cytoplasm)
   Genes: RHTO_00098
   Note: Included by getModelFromHomology

82. alcohol dehydrogenase, (acetaldehyde to ethanol), EC 1.1.1.1
   acetaldehyde + H+ + NADH -> ethanol + NAD  (cytoplasm)
   Genes: RHTO_03062 or RHTO_03098
   Note: Included by getModelFromHomology

83. alcohol dehydrogenase (ethanol to acetaldehyde), EC 1.1.1.1
   ethanol + NAD -> acetaldehyde + H+ + NADH  (cytoplasm)
   Genes: RHTO_00513 or RHTO_00517 or RHTO_03062 or RHTO_03098
   Note: Included by getModelFromHomology

84. tyrosine transaminase, EC 2.6.1.57, 2.6.1.7
   3-(4-hydroxyphenyl)pyruvate + L-alanine <-> L-tyrosine + pyruvate  (cytoplasm)
   Genes: RHTO_07034
   Note: Identified by MENECO to produce biomass components

85. phosphoribosylaminoimidazolecarboxamide formyltransferase, EC 2.1.2.3, 3.5.4.10
   10-formyl-THF + AICAR <-> phosphoribosyl-formamido-carboxamide + THF  (cytoplasm)
   Genes: RHTO_04819
   Note: Included by getModelFromHomology

86. inosine monophosphate cyclohydrolase, EC 2.1.2.3, 3.5.4.10
   phosphoribosyl-formamido-carboxamide <-> H2O + IMP  (cytoplasm)
   Genes: RHTO_04819
   Note: Included by getModelFromHomology

87. malate dehydrogenase, cytoplasmic, EC 1.1.1.37
   (S)-malate + NAD <-> H+ + NADH + oxaloacetate  (cytoplasm)
   Genes: RHTO_03745 or RHTO_04363
   Note: Included by getModelFromHomology

88. phosphoenolpyruvate carboxykinase, EC 4.1.1.49
   ATP + oxaloacetate -> ADP + CO2 + phosphoenolpyruvate  (cytoplasm)
   Genes: RHTO_07480
   Note: Included by getModelFromHomology

89. 3-phosphoshikimate 1-carboxyvinyltransferase, EC 1.1.1.25, 2.5.1.19, 2.7.1.71, 4.2.1.10, 4.2.3.4
   3-phosphoshikimic acid + phosphoenolpyruvate -> 5-O-(1-carboxyvinyl)-3-phosphoshikimic acid + phosphate  (cytoplasm)
   Genes: RHTO_01057
   Note: Included by getModelFromHomology

90. chorismate synthase, EC 4.2.3.5
   5-O-(1-carboxyvinyl)-3-phosphoshikimic acid -> chorismate + phosphate  (cytoplasm)
   Genes: RHTO_05784
   Note: Included by getModelFromHomology

91. anthranilate synthase, EC 4.1.3.27
   chorismate + L-glutamine -> anthranilate + H+ + L-glutamate + pyruvate  (cytoplasm)
   Genes: RHTO_02730 and RHTO_02564
   Note: Included by getModelFromHomology

92. chorismate mutase, EC 5.4.99.5
   chorismate -> prephenate  (cytoplasm)
   Genes: RHTO_03895
   Note: Included by getModelFromHomology

93. prephenate dehydratase, EC 4.2.1.51
   H+ + prephenate -> CO2 + H2O + keto-phenylpyruvate  (cytoplasm)
   Genes: RHTO_03474
   Note: Included by getModelFromHomology

94. enolase, EC 4.2.1.11
   2-phospho-D-glyceric acid <-> H2O + phosphoenolpyruvate  (cytoplasm)
   Genes: RHTO_00323
   Note: Included by getModelFromHomology

95. pyruvate kinase, EC 2.7.1.40
   ADP + H+ + phosphoenolpyruvate -> ATP + pyruvate  (cytoplasm)
   Genes: RHTO_01610
   Note: Included by getModelFromHomology

96. L-aminoadipate-semialdehyde dehydrogenase (NADPH), EC 1.2.1.31, 1.2.1.95, 2.7.8.7
   ATP + H+ + L-2-aminoadipate + NADPH -> AMP + diphosphate + L-allysine + NADP(+)  (cytoplasm)
   Genes: RHTO_01494 and RHTO_06911
   Note: Identified by MENECO to produce biomass components

97. shikimate kinase, EC 1.1.1.25, 2.5.1.19, 2.7.1.71, 4.2.1.10, 4.2.3.4
   ATP + shikimate -> 3-phosphoshikimic acid + ADP + H+  (cytoplasm)
   Genes: RHTO_01057
   Note: Included by getModelFromHomology

98. transaldolase, EC 2.2.1.2
   glyceraldehyde 3-phosphate + sedoheptulose 7-phosphate <-> D-erythrose 4-phosphate + D-fructose 6-phosphate  (cytoplasm)
   Genes: RHTO_06955
   Note: Included by getModelFromHomology

99. transketolase 2, EC 2.2.1.1
   D-erythrose 4-phosphate + D-xylulose 5-phosphate <-> D-fructose 6-phosphate + glyceraldehyde 3-phosphate  (cytoplasm)
   Genes: RHTO_03248 or RHTO_03251
   Note: Included by getModelFromHomology

100. glucose-6-phosphate isomerase, EC 5.3.1.9
   D-glucose 6-phosphate <-> D-fructose 6-phosphate  (cytoplasm)
   Genes: RHTO_04058
   Note: Included by getModelFromHomology

101. glutamine-fructose-6-phosphate transaminase, EC 2.6.1.16
   D-fructose 6-phosphate + L-glutamine -> alpha-D-glucosamine 6-phosphate + L-glutamate  (cytoplasm)
   Genes: RHTO_02328 or RHTO_02329
   Note: Included by getModelFromHomology

102. phosphoglucosamine mutase, EC 5.4.2.3
   alpha-D-glucosamine 1-phosphate <-> alpha-D-glucosamine 6-phosphate  (cytoplasm)
   Genes: RHTO_01639
   Note: Included by getModelFromHomology

103. mannose-6-phosphate isomerase, EC 5.3.1.8
   D-mannose 6-phosphate <-> D-fructose 6-phosphate  (cytoplasm)
   Genes: RHTO_04622
   Note: Included by getModelFromHomology

104. phosphofructokinase, EC 2.7.1.11
   ATP + D-fructose 6-phosphate -> ADP + D-fructose 1,6-bisphosphate + H+  (cytoplasm)
   Genes: RHTO_00494
   Note: Included by getModelFromHomology

105. fructose-bisphosphatase, EC 3.1.3.11
   D-fructose 1,6-bisphosphate + H2O -> D-fructose 6-phosphate + phosphate  (cytoplasm)
   Genes: RHTO_03046
   Note: Included by getModelFromHomology

106. glyceraldehyde-3-phosphate dehydrogenase, EC 1.2.1.12
   glyceraldehyde 3-phosphate + NAD + phosphate <-> 1,3-bisphospho-D-glycerate + H+ + NADH  (cytoplasm)
   Genes: RHTO0S_19e00408g or RHTO_01292 or RHTO_03746
   Note: Included by getModelFromHomology

107. diphosphoglyceromutase, EC 5.4.2.11
   1,3-bisphospho-D-glycerate <-> 2,3-bisphospho-D-glyceric acid + H+  (cytoplasm)
   Genes: RHTO_04793 or RHTO_07773
   Note: Included by getModelFromHomology

108. phosphoglycerate kinase, EC 2.7.2.3
   1,3-bisphospho-D-glycerate + ADP <-> 3-phosphonato-D-glycerate(3-) + ATP  (cytoplasm)
   Genes: RHTO0S_30e00254g or RHTO_00033
   Note: Included by getModelFromHomology

109. phosphoglycerate dehydrogenase, EC 1.1.1.399, 1.1.1.95
   3-phosphonato-D-glycerate(3-) + NAD -> 3-phospho-hydroxypyruvate + H+ + NADH  (cytoplasm)
   Genes: RHTO_00279 or RHTO_07093
   Note: Included by getModelFromHomology

110. phosphoglycerate mutase, EC 5.4.2.11
   3-phosphonato-D-glycerate(3-) <-> 2-phospho-D-glyceric acid  (cytoplasm)
   Genes: RHTO_04793 or RHTO_07535 or RHTO_07773
   Note: Included by getModelFromHomology

111. transketolase 1, EC 2.2.1.1
   D-xylulose 5-phosphate + ribose-5-phosphate <-> glyceraldehyde 3-phosphate + sedoheptulose 7-phosphate  (cytoplasm)
   Genes: RHTO_03248 or RHTO_03251
   Note: Included by getModelFromHomology

112. triose-phosphate isomerase, EC 5.3.1.1
   dihydroxyacetone phosphate <-> glyceraldehyde 3-phosphate  (cytoplasm)
   Genes: RHTO_01329
   Note: Included by getModelFromHomology

113. phosphofructokinase (s7p), EC 2.7.1.11
   ATP + sedoheptulose 7-phosphate -> ADP + H+ + sedoheptulose 1,7-bisphosphate  (cytoplasm)
   Genes: RHTO_00494
   Note: Included by getModelFromHomology

114. sedoheptulose bisphosphatase, EC 3.1.3.37
   sedoheptulose 1,7-bisphosphate -> phosphate + sedoheptulose 7-phosphate  (cytoplasm)
   Genes: RHTO_05036
   Note: Included by getModelFromHomology

115. phosphoribosylpyrophosphate amidotransferase, EC 2.4.2.14
   H2O + L-glutamine + PRPP -> 5-phosphoribosylamine + diphosphate + L-glutamate  (cytoplasm)
   Genes: RHTO_02924
   Note: Included by getModelFromHomology

116. ribulose 5-phosphate 3-epimerase, EC 5.1.3.1
   D-ribulose 5-phosphate <-> D-xylulose 5-phosphate  (cytoplasm)
   Genes: RHTO_05984
   Note: Included by getModelFromHomology

117. S-adenosyl-methionine delta-24-sterol-c-methyltransferase, EC 2.1.1.41
   S-adenosyl-L-methionine + zymosterol -> fecosterol + H+ + S-adenosyl-L-homocysteine  (cytoplasm)
   Genes: RHTO_00856
   Note: Included by getModelFromHomology

118. C-8 sterol isomerase, EC 5.-.-.-
   fecosterol -> episterol  (cytoplasm)
   Genes: RHTO_02709
   Note: Included by getModelFromHomology

119. C-5 sterol desaturase, EC 1.14.19.20
   episterol + H+ + NADPH + oxygen -> ergosta-5,7,24(28)-trien-3beta-ol + 2 H2O + NADP(+)  (cytoplasm)
   Genes: RHTO_05229
   Note: Included by getModelFromHomology

120. C-22 sterol desaturase (NADP), EC 1.14.19.41
   ergosta-5,7,24(28)-trien-3beta-ol + H+ + NADPH + oxygen -> ergosta-5,7,22,24(28)-tetraen-3beta-ol + 2 H2O + NADP(+)  (cytoplasm)
   Genes: RHTO_01252
   Note: Included by getModelFromHomology

121. isopentenyl-diphosphate D-isomerase, EC 5.3.3.2
   isopentenyl diphosphate <-> prenyl diphosphate(3-)  (cytoplasm)
   Genes: RHTO_05138
   Note: Included by getModelFromHomology

122. mevalonate kinase (ctp), EC 2.7.1.36
   (R)-mevalonate + CTP -> (R)-5-phosphomevalonic acid + CDP + H+  (cytoplasm)
   Genes: RHTO_02122
   Note: Identified by MENECO to produce biomass components

123. nucleoside diphosphate kinase, EC 2.7.4.6
   ATP + CDP -> ADP + CTP  (cytoplasm)
   Genes: RHTO_03292
   Note: Included by getModelFromHomology

124. mevalonate kinase (gtp), EC 2.7.1.36
   (R)-mevalonate + GTP -> (R)-5-phosphomevalonic acid + GDP + H+  (cytoplasm)
   Genes: RHTO_02122
   Note: Identified by MENECO to produce biomass components

125. mevalonate kinase (UTP), EC 2.7.1.36
   (R)-mevalonate + UTP -> (R)-5-phosphomevalonic acid + H+ + UDP  (cytoplasm)
   Genes: RHTO_02122
   Note: Identified by MENECO to produce biomass components

126. homoserine O-trans-acetylase, EC 2.3.1.31
   acetyl-CoA + L-homoserine -> CoA + O-acetyl-L-homoserine  (cytoplasm)
   Genes: RHTO_02871 or RHTO_04917
   Note: Included by getModelFromHomology

127. O-acetylhomoserine (thiol)-lyase, EC 2.5.1.47, 2.5.1.49
   methanethiol + O-acetyl-L-homoserine -> acetate + H+ + L-methionine  (cytoplasm)
   Genes: RHTO_02616
   Note: Included by getModelFromHomology

128. O-acetylhomoserine (thiol)-lyase, EC 2.5.1.47, 2.5.1.49
   hydrogen sulfide + O-acetyl-L-homoserine -> acetate + H+ + L-homocysteine  (cytoplasm)
   Genes: RHTO_02616
   Note: Included by getModelFromHomology

129. 2-oxo-4-methyl-3-carboxypentanoate decarboxylation, EC 2.6.1.42
   (2S)-2-isopropyl-3-oxosuccinate + H+ -> 4-methyl-2-oxopentanoate + CO2  (mitochondrion)
   Genes: RHTO_05760 or RHTO_08045
   Note: Included by getModelFromHomology

130. leucine transaminase, EC 2.6.1.42
   2-oxoglutarate + L-leucine <-> 4-methyl-2-oxopentanoate + L-glutamate  (mitochondrion)
   Genes: RHTO_05760 or RHTO_08045
   Note: Included by getModelFromHomology

131. acteylornithine transaminase, EC 2.6.1.11
   2-acetamido-5-oxopentanoate + L-glutamate -> 2-oxoglutarate + N(2)-acetyl-L-ornithine  (mitochondrion)
   Genes: RHTO_07003
   Note: Included by getModelFromHomology

132. isoleucine transaminase, EC 2.6.1.42
   2-oxoglutarate + L-isoleucine <-> (S)-3-methyl-2-oxopentanoate + L-glutamate  (mitochondrion)
   Genes: RHTO_05760 or RHTO_08045
   Note: Included by getModelFromHomology

133. aspartate transaminase, EC 2.6.1.1
   L-glutamate + oxaloacetate -> 2-oxoglutarate + L-aspartate  (mitochondrion)
   Genes: RHTO_01027
   Note: Included by getModelFromHomology

134. L-erythro-4-hydroxyglutamate:2-oxoglutarate aminotransferase, EC 2.6.1.1
   2-oxoglutarate + erythro-4-hydroxy-L-glutamic acid -> 4-hydroxy-2-oxoglutarate + L-glutamate  (mitochondrion)
   Genes: RHTO_01027
   Note: Included by getModelFromHomology

135. N-acteylglutamate synthase, EC 2.3.1.1, 2.3.1.35
   acetyl-CoA + L-glutamate -> CoA + H+ + N-acetyl-L-glutamate  (mitochondrion)
   Genes: RHTO_05134
   Note: Included by getModelFromHomology

136. acetylglutamate kinase, EC 1.2.1.38, 2.7.2.8
   ATP + N-acetyl-L-glutamate -> ADP + N-acetyl-L-gamma-glutamyl phosphate  (mitochondrion)
   Genes: RHTO_01392
   Note: Included by getModelFromHomology

137. N-acetyl-g-glutamyl-phosphate reductase, EC 1.2.1.38, 2.7.2.8
   H+ + N-acetyl-L-gamma-glutamyl phosphate + NADPH -> 2-acetamido-5-oxopentanoate + NADP(+) + phosphate  (mitochondrion)
   Genes: RHTO_01392
   Note: Included by getModelFromHomology

138. aldehyde dehydrogenase (acetylaldehyde, NADP), EC 1.2.1.5
   acetaldehyde + H2O + NADP(+) -> acetate + 2 H+ + NADPH  (mitochondrion)
   Genes: RHTO_02062 or RHTO_04310 or RHTO_04425 or RHTO_05838
   Note: Included by getModelFromHomology